Organism: Spheniscus mendiculus. Proteins placed by automatic annotation (unreviewed entries).

Sub-pathway: dimethylallyl diphosphate from isopentenyl diphosphate
Step 1 of 1: isopentenyl-diphosphate Delta-isomerase (EC 5.3.3.2). Genes: IDI1 (FQV24_0006059, A0A8J4MW14)
  isopentenyl diphosphate = dimethylallyl diphosphate [RHEA:23284]

Pathway: dimethylallyl diphosphate biosynthesis (isoprenoid biosynthesis) in Spheniscus mendiculus.
